Phospholipid metabolism in Thauera terpenica 58Eu

Class: Lipid metabolism. Proteins placed by automatic annotation (unreviewed entries).

Member: acyl phosphate:glycerol-3-phosphate acyltransferase (EC 2.3.1.275). Genes: plsY (M622_15345, S9ZLX5)
  an acyl phosphate + sn-glycerol 3-phosphate = a 1-acyl-sn-glycero-3-phosphate + phosphate [RHEA:34075]
Member: phosphate acyltransferase (EC 2.3.1.274). Genes: plsX (M622_02380, S9ZR62)
  a fatty acyl-[ACP] + phosphate = an acyl phosphate + holo-[ACP] [RHEA:42292]
